Organism: Blastococcus aurantiacus. Proteins placed by automatic annotation (unreviewed entries).

Sub-pathway: alpha-ribazole from 5,6-dimethylbenzimidazole
Step 1 of 2: nicotinate-nucleotide--dimethylbenzimidazole phosphoribosyltransferase (EC 2.4.2.21). Genes: cobT (SAMN05660662_2767, A0A1G7MLB6)
  5,6-dimethylbenzimidazole + nicotinate beta-D-ribonucleotide = alpha-ribazole 5'-phosphate + nicotinate + H(+) [RHEA:11196]

Pathway: alpha-ribazole biosynthesis (nucleoside biosynthesis) in Blastococcus aurantiacus.
